Organism: Mycobacterium botniense. Proteins placed by automatic annotation (unreviewed entries).

Sub-pathway: 7,8-diaminononanoate from 8-amino-7-oxononanoate (SAM route)
Step 1 of 1: adenosylmethionine--8-amino-7-oxononanoate transaminase (EC 2.6.1.62). Genes: bioA (MBOT_30020, A0A7I9Y0Y4)
  (8S)-8-amino-7-oxononanoate + S-adenosyl-L-methionine = S-adenosyl-4-methylsulfanyl-2-oxobutanoate + (7R,8S)-7,8-diammoniononanoate [RHEA:16861]

Sub-pathway: biotin from 7,8-diaminononanoate
Step 1 of 2: dethiobiotin synthase (EC 6.3.3.3). Genes: bioD (MBOT_30040, A0A7I9Y0S0)
  (7R,8S)-7,8-diammoniononanoate + CO2 + ATP = (4R,5S)-dethiobiotin + ADP + phosphate + 3 H(+) [RHEA:15805]
Step 2 of 2: biotin synthase (EC 2.8.1.6). Genes: bioB (MBOT_30060, A0A7I9Y0P9)
  (4R,5S)-dethiobiotin + (sulfur carrier)-SH + 2 reduced [2Fe-2S]-[ferredoxin] + 2 S-adenosyl-L-methionine = (sulfur carrier)-H + biotin + 2 5'-deoxyadenosine + 2 L-methionine + 2 oxidized [2Fe-2S]-[ferredoxin] [RHEA:22060]

Pathway: biotin biosynthesis (cofactor biosynthesis) in Mycobacterium botniense.
